Translation factors in Pseudazoarcus pumilus SY39

Genome GCF_002872475.1 (Betaproteobacteria); 11 of 21 orthologous groups present.

- TufA, Translation elongation factor EF-Tu, a GTPase (COG0050): C0099_RS02915 (WP_102246059.1, 396 aa)
- Pth, Peptidyl-tRNA hydrolase (COG0193; EC 3.1.1.29): C0099_RS04780 (WP_102246383.1, 203 aa)
  an N-acyl-L-alpha-aminoacyl-tRNA + H2O = an N-acyl-L-amino acid + a tRNA + H(+)
- PrfA, Protein chain release factor RF1 (COG0216): C0099_RS03920 (WP_102246234.1, 356 aa)
- Efp, Translation elongation factor P (EF-P)/translation initiation factor 5A (eIF-5A) (COG0231): C0099_RS00115 (WP_102245549.1, 185 aa)
- Tsf, Translation elongation factor EF-Ts (COG0264): C0099_RS07445 (WP_102246848.1, 295 aa)
- InfC, Translation initiation factor IF-3 (COG0290): C0099_RS06380 (WP_102246668.1, 173 aa)
- InfA, Translation initiation factor IF-1 (COG0361): C0099_RS03095 (WP_102246091.1, 72 aa), C0099_RS04960 (WP_102246414.1, 91 aa)
- FusA, Translation elongation factor EF-G, a GTPase (COG0480): C0099_RS02975 (WP_102246068.1, 699 aa), C0099_RS11235 (WP_102247498.1, 679 aa)
- InfB, Translation initiation factor IF-2, a GTPase (COG0532): C0099_RS07580 (WP_102246873.1, 928 aa)
- PrfB, Protein chain release factor PrfB (COG1186): C0099_RS01610 (WP_102245820.1, 135 aa), C0099_RS09280 (WP_123785234.1, 367 aa)
- PrfC, Peptide chain release factor RF-3 (COG4108): C0099_RS14115 (WP_102248017.1, 539 aa)
Not found in this genome: SUI1 (COG0023), SUI2 (COG1093), GCD2 (COG1184), eRF1 (COG1503), GCD7 (COG1601), TIF6 (COG1976), EFB1 (COG2092), SelB (COG3276), TEF1 (COG5256), GCD11 (COG5257)
